Fatty acid biosynthesis - Fusobacterium nucleatum subsp. nucleatum ATCC 25586
KEGG pathway fnu00061
Organism: Fusobacterium nucleatum subsp. nucleatum ATCC 25586 (Prokaryotes > Bacteria > Fusobacteriota > Fusobacterium)
Projected from a reference pathway through KEGG orthologs, so not all of it need apply to this organism.
Class: Metabolism > Lipid metabolism

Fatty acid biosynthesis, elongation (module M00083, complete in this genome)
1) Acetyl-[acyl-carrier protein] + Malonyl-[acyl-carrier protein] => Acetoacetyl-[acp]. Acetyl-[acyl-carrier protein] + Malonyl-[acyl-carrier protein] <=> Acetoacetyl-[acp] + CO2 + Acyl-carrier protein (R04355, EC 2.3.1.179). Catalysed by 3-oxoacyl-[acyl-carrier-protein] synthase II: FN0151.
2) Acetoacetyl-[acp] <=> (3R)-3-Hydroxybutanoyl-[acyl-carrier protein]. (3R)-3-Hydroxybutanoyl-[acyl-carrier protein] + NADP+ <=> Acetoacetyl-[acp] + NADPH + H+ (R04533, EC 1.1.1.100). Catalysed by 3-oxoacyl-[acyl-carrier protein] reductase: FN0494.
3) (3R)-3-Hydroxybutanoyl-[acyl-carrier protein] <=> But-2-enoyl-[acyl-carrier protein]. (3R)-3-Hydroxybutanoyl-[acyl-carrier protein] <=> But-2-enoyl-[acyl-carrier protein] + H2O (R04428, EC 4.2.1.59). Catalysed by 3-hydroxyacyl-[acyl-carrier-protein] dehydratase: FN0594.
4) But-2-enoyl-[acyl-carrier protein] <=> Butyryl-[acp]. Butyryl-[acp] + NAD+ <=> But-2-enoyl-[acyl-carrier protein] + NADH + H+ (R04429, EC 1.3.1.9). Catalysed by enoyl-[acyl-carrier protein] reductase II: FN0174.
5) Butyryl-[acp] + Malonyl-[acyl-carrier protein] => 3-Oxohexanoyl-[acp]. Butyryl-[acp] + Malonyl-[acyl-carrier protein] <=> 3-Oxohexanoyl-[acp] + CO2 + Acyl-carrier protein (R04952, EC 2.3.1.179). Catalysed by 3-oxoacyl-[acyl-carrier-protein] synthase II: FN0151.
6) 3-Oxohexanoyl-[acp] <=> (3R)-3-Hydroxyhexanoyl-[acyl-carrier protein]. (3R)-3-Hydroxyhexanoyl-[acyl-carrier protein] + NADP+ <=> 3-Oxohexanoyl-[acp] + NADPH + H+ (R04953, EC 1.1.1.100). Catalysed by 3-oxoacyl-[acyl-carrier protein] reductase: FN0494.
7) (3R)-3-Hydroxyhexanoyl-[acyl-carrier protein] <=> trans-Hex-2-enoyl-[acp]. (3R)-3-Hydroxyhexanoyl-[acyl-carrier protein] <=> trans-Hex-2-enoyl-[acp] + H2O (R04954, EC 4.2.1.59). Catalysed by 3-hydroxyacyl-[acyl-carrier-protein] dehydratase: FN0594.
8) trans-Hex-2-enoyl-[acp] <=> Hexanoyl-[acp]. Hexanoyl-[acp] + NAD+ <=> trans-Hex-2-enoyl-[acp] + NADH + H+ (R04955, EC 1.3.1.9). Catalysed by enoyl-[acyl-carrier protein] reductase II: FN0174.
9) Hexanoyl-[acp] + Malonyl-[acyl-carrier protein] => 3-Oxooctanoyl-[acp]. Hexanoyl-[acp] + Malonyl-[acyl-carrier protein] <=> 3-Oxooctanoyl-[acp] + CO2 + Acyl-carrier protein (R04957, EC 2.3.1.179). Catalysed by 3-oxoacyl-[acyl-carrier-protein] synthase II: FN0151.
10) 3-Oxooctanoyl-[acp] <=> (3R)-3-Hydroxyoctanoyl-[acyl-carrier protein]. (3R)-3-Hydroxyoctanoyl-[acyl-carrier protein] + NADP+ <=> 3-Oxooctanoyl-[acp] + NADPH + H+ (R04536, EC 1.1.1.100). Catalysed by 3-oxoacyl-[acyl-carrier protein] reductase: FN0494.
11) (3R)-3-Hydroxyoctanoyl-[acyl-carrier protein] <=> trans-Oct-2-enoyl-[acp]. (3R)-3-Hydroxyoctanoyl-[acyl-carrier protein] <=> trans-Oct-2-enoyl-[acp] + H2O (R04537, EC 4.2.1.59). Catalysed by 3-hydroxyacyl-[acyl-carrier-protein] dehydratase: FN0594.
12) trans-Oct-2-enoyl-[acp] <=> Octanoyl-[acp]. Octanoyl-[acp] + NAD+ <=> trans-Oct-2-enoyl-[acp] + NADH + H+ (R04958, EC 1.3.1.9). Catalysed by enoyl-[acyl-carrier protein] reductase II: FN0174.
13) Octanoyl-[acp] + Malonyl-[acyl-carrier protein] => 3-Oxodecanoyl-[acp]. Octanoyl-[acp] + Malonyl-[acyl-carrier protein] <=> 3-Oxodecanoyl-[acp] + CO2 + Acyl-carrier protein (R04960, EC 2.3.1.179). Catalysed by 3-oxoacyl-[acyl-carrier-protein] synthase II: FN0151.
14) 3-Oxodecanoyl-[acp] <=> (3R)-3-Hydroxydecanoyl-[acyl-carrier protein]. (3R)-3-Hydroxydecanoyl-[acyl-carrier protein] + NADP+ <=> 3-Oxodecanoyl-[acp] + NADPH (R04534, EC 1.1.1.100). Catalysed by 3-oxoacyl-[acyl-carrier protein] reductase: FN0494.
15) (3R)-3-Hydroxydecanoyl-[acyl-carrier protein] <=> trans-Dec-2-enoyl-[acp]. (3R)-3-Hydroxydecanoyl-[acyl-carrier protein] <=> trans-Dec-2-enoyl-[acp] + H2O (R04535, EC 4.2.1.59). Catalysed by 3-hydroxyacyl-[acyl-carrier-protein] dehydratase: FN0594.
16) trans-Dec-2-enoyl-[acp] <=> Decanoyl-[acp]. Decanoyl-[acp] + NAD+ <=> trans-Dec-2-enoyl-[acp] + NADH + H+ (R04961, EC 1.3.1.9). Catalysed by enoyl-[acyl-carrier protein] reductase II: FN0174.
17) Decanoyl-[acp] + Malonyl-[acyl-carrier protein] => 3-Oxododecanoyl-[acp]. Decanoyl-[acp] + Malonyl-[acyl-carrier protein] <=> 3-Oxododecanoyl-[acp] + CO2 + Acyl-carrier protein (R04963, EC 2.3.1.179). Catalysed by 3-oxoacyl-[acyl-carrier-protein] synthase II: FN0151.
18) 3-Oxododecanoyl-[acp] <=> (3R)-3-Hydroxydodecanoyl-[acyl-carrier protein]. (3R)-3-Hydroxydodecanoyl-[acyl-carrier protein] + NADP+ <=> 3-Oxododecanoyl-[acp] + NADPH + H+ (R04964, EC 1.1.1.100). Catalysed by 3-oxoacyl-[acyl-carrier protein] reductase: FN0494.
19) (3R)-3-Hydroxydodecanoyl-[acyl-carrier protein] <=> trans-Dodec-2-enoyl-[acp]. (3R)-3-Hydroxydodecanoyl-[acyl-carrier protein] <=> trans-Dodec-2-enoyl-[acp] + H2O (R04965, EC 4.2.1.59). Catalysed by 3-hydroxyacyl-[acyl-carrier-protein] dehydratase: FN0594.
20) trans-Dodec-2-enoyl-[acp] <=> Dodecanoyl-[acyl-carrier protein]. Dodecanoyl-[acyl-carrier protein] + NAD+ <=> trans-Dodec-2-enoyl-[acp] + NADH + H+ (R04724, EC 1.3.1.9). Catalysed by enoyl-[acyl-carrier protein] reductase II: FN0174.
21) Dodecanoyl-[acyl-carrier protein] + Malonyl-[acyl-carrier protein] => 3-Oxotetradecanoyl-[acp]. Dodecanoyl-[acyl-carrier protein] + Malonyl-[acyl-carrier protein] <=> 3-Oxotetradecanoyl-[acp] + CO2 + Acyl-carrier protein (R04726, EC 2.3.1.179). Catalysed by 3-oxoacyl-[acyl-carrier-protein] synthase II: FN0151.
22) 3-Oxotetradecanoyl-[acp] <=> (3R)-3-Hydroxytetradecanoyl-[acyl-carrier protein]. (3R)-3-Hydroxytetradecanoyl-[acyl-carrier protein] + NADP+ <=> 3-Oxotetradecanoyl-[acp] + NADPH + H+ (R04566, EC 1.1.1.100). Catalysed by 3-oxoacyl-[acyl-carrier protein] reductase: FN0494.
23) (3R)-3-Hydroxytetradecanoyl-[acyl-carrier protein] <=> trans-Tetradec-2-enoyl-[acp]. (3R)-3-Hydroxytetradecanoyl-[acyl-carrier protein] <=> trans-Tetradec-2-enoyl-[acp] + H2O (R04568, EC 4.2.1.59). Catalysed by 3-hydroxyacyl-[acyl-carrier-protein] dehydratase: FN0594.
24) trans-Tetradec-2-enoyl-[acp] <=> Tetradecanoyl-[acp]. Tetradecanoyl-[acp] + NAD+ <=> trans-Tetradec-2-enoyl-[acp] + NADH + H+ (R04966, EC 1.3.1.9). Catalysed by enoyl-[acyl-carrier protein] reductase II: FN0174.
25) Tetradecanoyl-[acp] + Malonyl-[acyl-carrier protein] => 3-Oxohexadecanoyl-[acp]. Tetradecanoyl-[acp] + Malonyl-[acyl-carrier protein] <=> 3-Oxohexadecanoyl-[acp] + CO2 + Acyl-carrier protein (R04968, EC 2.3.1.179). Catalysed by 3-oxoacyl-[acyl-carrier-protein] synthase II: FN0151.
26) 3-Oxohexadecanoyl-[acp] <=> (3R)-3-Hydroxypalmitoyl-[acyl-carrier protein]. (3R)-3-Hydroxypalmitoyl-[acyl-carrier protein] + NADP+ <=> 3-Oxohexadecanoyl-[acp] + NADPH + H+ (R04543, EC 1.1.1.100). Catalysed by 3-oxoacyl-[acyl-carrier protein] reductase: FN0494.
27) (3R)-3-Hydroxypalmitoyl-[acyl-carrier protein] <=> trans-Hexadec-2-enoyl-[acp]. (3R)-3-Hydroxypalmitoyl-[acyl-carrier protein] <=> trans-Hexadec-2-enoyl-[acp] + H2O (R04544, EC 4.2.1.59). Catalysed by 3-hydroxyacyl-[acyl-carrier-protein] dehydratase: FN0594.
28) trans-Hexadec-2-enoyl-[acp] <=> Hexadecanoyl-[acp]. Hexadecanoyl-[acp] + NAD+ <=> trans-Hexadec-2-enoyl-[acp] + NADH + H+ (R04969, EC 1.3.1.9). Catalysed by enoyl-[acyl-carrier protein] reductase II: FN0174.

Fatty acid biosynthesis, initiation (module M00082, partly present)
1) Acetyl-CoA <=> Malonyl-CoA. ATP + Acetyl-CoA + HCO3- <=> ADP + Orthophosphate + Malonyl-CoA (R00742, EC 6.4.1.2). Catalysed by acetyl-CoA carboxylase carboxyl transferase subunit alpha: FN0409; acetyl-CoA carboxylase carboxyl transferase subunit beta: FN0408.
2) Malonyl-CoA => Malonyl-[acyl-carrier protein]. Malonyl-CoA + Acyl-carrier protein <=> CoA + Malonyl-[acyl-carrier protein] (R01626, EC 2.3.1.39). Catalysed by [acyl-carrier-protein] S-malonyltransferase: FN0149.
3) From the substrate of step 1: Acetyl-CoA => Acetyl-[acyl-carrier protein]. Reaction R01624. No gene is listed for this step.
4) Acetyl-[acyl-carrier protein] + Malonyl-[acyl-carrier protein] => Acetoacetyl-[acp]. Reaction R04355 (FN0151), as in step 1 of module M00083.
* Alternative to steps 3-4: Acetyl-CoA + Malonyl-[acyl-carrier protein] => Acetoacetyl-[acp]. Acetyl-CoA + Malonyl-[acyl-carrier protein] <=> Acetoacetyl-[acp] + CoA + CO2 (R10707, EC 2.3.1.180). Catalysed by 3-oxoacyl-[acyl-carrier-protein] synthase III: FN0148, FN1850.

Further reactions
* Hexadecanoic acid => Palmitoyl-CoA. ATP + Hexadecanoic acid + CoA <=> AMP + Palmitoyl-CoA + Diphosphate (R01280, EC 6.2.1.3). Catalysed by long-chain-fatty-acid---CoA ligase: FN0867, FN1122.
* Acyl-[acyl-carrier protein] + Malonyl-[acyl-carrier protein] => 3-Oxoacyl-[acyl-carrier protein]. Acyl-[acyl-carrier protein] + Malonyl-[acyl-carrier protein] <=> 3-Oxoacyl-[acyl-carrier protein] + CO2 + Acyl-carrier protein (R02768, EC 2.3.1.179). Catalysed by 3-oxoacyl-[acyl-carrier-protein] synthase II: FN0151.
* 3-Oxoacyl-[acyl-carrier protein] <=> (3R)-3-Hydroxyacyl-[acyl-carrier protein]. (3R)-3-Hydroxyacyl-[acyl-carrier protein] + NADP+ <=> 3-Oxoacyl-[acyl-carrier protein] + NADPH + H+ (R02767, EC 1.1.1.100). Catalysed by 3-oxoacyl-[acyl-carrier protein] reductase: FN0494.
* (3R)-3-Hydroxyacyl-[acyl-carrier protein] <=> trans-2,3-Dehydroacyl-[acyl-carrier protein]. (3R)-3-Hydroxyacyl-[acyl-carrier protein] <=> trans-2,3-Dehydroacyl-[acyl-carrier protein] + H2O (R10208, EC 4.2.1.59). Catalysed by 3-hydroxyacyl-[acyl-carrier-protein] dehydratase: FN0594.
* trans-2,3-Dehydroacyl-[acyl-carrier protein] <=> Acyl-[acyl-carrier protein]. Acyl-[acyl-carrier protein] + NAD+ <=> trans-2,3-Dehydroacyl-[acyl-carrier protein] + NADH + H+ (R01403, EC 1.3.1.9). Catalysed by enoyl-[acyl-carrier protein] reductase II: FN0174.
* Hexadecanoyl-[acp] + Malonyl-[acyl-carrier protein] => 3-Oxostearoyl-[acp]. Hexadecanoyl-[acp] + Malonyl-[acyl-carrier protein] <=> 3-Oxostearoyl-[acp] + Acyl-carrier protein + CO2 (R07762, EC 2.3.1.179). Catalysed by 3-oxoacyl-[acyl-carrier-protein] synthase II: FN0151.
* 3-Oxostearoyl-[acp] <=> (3R)-3-Hydroxyoctadecanoyl-[acyl-carrier protein]. 3-Oxostearoyl-[acp] + NADPH + H+ <=> (3R)-3-Hydroxyoctadecanoyl-[acyl-carrier protein] + NADP+ (R07763, EC 1.1.1.100). Catalysed by 3-oxoacyl-[acyl-carrier protein] reductase: FN0494.
* (3R)-3-Hydroxyoctadecanoyl-[acyl-carrier protein] <=> (2E)-Octadecenoyl-[acp]. (3R)-3-Hydroxyoctadecanoyl-[acyl-carrier protein] <=> (2E)-Octadecenoyl-[acp] + H2O (R07764, EC 2.3.1.-, 4.2.1.-). Catalysed by 3-hydroxyacyl-[acyl-carrier-protein] dehydratase: FN0594.
* (2E)-Octadecenoyl-[acp] <=> Octadecanoyl-[acyl-carrier protein]. (2E)-Octadecenoyl-[acp] + NADH + H+ <=> Octadecanoyl-[acyl-carrier protein] + NAD+ (R07765, EC 1.3.1.9). Catalysed by enoyl-[acyl-carrier protein] reductase II: FN0174.
* Long-chain fatty acid => Long-chain acyl-CoA. ATP + Long-chain fatty acid + CoA <=> AMP + Diphosphate + Long-chain acyl-CoA (R00390, EC 6.2.1.3). Catalysed by long-chain-fatty-acid---CoA ligase: FN0867, FN1122.

Other genes on the map
* FN0150: Acyl carrier protein [K02078]

Modules complete in this genome
* beta-Oxidation, acyl-CoA synthesis (M00086)
* Fatty acid biosynthesis, elongation (M00083)
